MapMan bin: Phytohormone action > auxin > conjugation and degradation
Species: Eragrostis curvula
Database: MapMan bin assignment (PLAZA 5.0)
Identifier: 11.2.3
Parent bin: Phytohormone action > auxin
Child terms with annotated genes: Phytohormone action > auxin > conjugation and degradation > indole-3-acetic acid-amido synthetase (10); Phytohormone action > auxin > conjugation and degradation > indole-3-acetic acid carboxyl methyltransferase (MES17) (3); Phytohormone action > auxin > conjugation and degradation > SAM dependent carboxyl methyltransferase (IAMT1) (1); Phytohormone action > auxin > conjugation and degradation > indole-3-acetic acid dioxygenase (4)

Phytohormone action > auxin > conjugation and degradation > indole-3-acetic acid-amido synthetase (10):
EJB05_06035, EJB05_11482, EJB05_16723, EJB05_16874, EJB05_36236, EJB05_36250, EJB05_43877, EJB05_51271, EJB05_56765, EJB05_58040

Phytohormone action > auxin > conjugation and degradation > indole-3-acetic acid carboxyl methyltransferase (MES17) (3):
EJB05_29894, EJB05_29862, EJB05_02006

Phytohormone action > auxin > conjugation and degradation > SAM dependent carboxyl methyltransferase (IAMT1) (1):
EJB05_40039

Phytohormone action > auxin > conjugation and degradation > indole-3-acetic acid dioxygenase (4):
EJB05_56470, EJB05_39126, EJB05_21039, EJB05_37681
